# Lipoic acid metabolism - Pseudomonas tussilaginis
KEGG pathway ptus00785
Organism: Pseudomonas tussilaginis (Prokaryotes > Bacteria > other Gammaproteobacteria > Pseudomonas)
Projected from a reference pathway through KEGG orthologs, so not all of it need apply to this organism.
Only part of this genome's gene assignments is listed here.
Class: Metabolism > Metabolism of cofactors and vitamins

[Pyruvate oxidation, pyruvate => acetyl-CoA (module M00307, complete in this genome)]
(1) Pyruvate + Thiamin diphosphate => 2-(alpha-Hydroxyethyl)thiamine diphosphate. Pyruvate + Thiamin diphosphate <=> 2-(alpha-Hydroxyethyl)thiamine diphosphate + CO2 (R00014, EC 1.2.4.1). Catalysed by pyruvate dehydrogenase E1 component: aceE (QC631_001260).
(2) 2-(alpha-Hydroxyethyl)thiamine diphosphate + Enzyme N6-(lipoyl)lysine <=> [Dihydrolipoyllysine-residue acetyltransferase] S-acetyldihydrolipoyllysine + Thiamin diphosphate (R03270, EC 1.2.4.1). Catalysed by pyruvate dehydrogenase E1 component: aceE.
(3) [Dihydrolipoyllysine-residue acetyltransferase] S-acetyldihydrolipoyllysine => Acetyl-CoA + Enzyme N6-(dihydrolipoyl)lysine. Acetyl-CoA + Enzyme N6-(dihydrolipoyl)lysine <=> CoA + [Dihydrolipoyllysine-residue acetyltransferase] S-acetyldihydrolipoyllysine (R02569, EC 2.3.1.12). Catalysed by pyruvate dehydrogenase E2 component (dihydrolipoyllysine-residue acetyltransferase): aceF (QC631_001255).
Alternative to steps 1-3: Pyruvate => Acetyl-CoA. Pyruvate + CoA + NAD+ <=> Acetyl-CoA + CO2 + NADH + H+ (R00209, EC 1.2.1.104). Catalysed by pyruvate dehydrogenase E1 component: aceE; dihydrolipoyl dehydrogenase: lpdA (QC631_017045), lpdA (QC631_018010), lpdA (QC631_025365); pyruvate dehydrogenase E2 component (dihydrolipoyllysine-residue acetyltransferase): aceF.
(4) Enzyme N6-(dihydrolipoyl)lysine <=> Enzyme N6-(lipoyl)lysine. Enzyme N6-(dihydrolipoyl)lysine + NAD+ <=> Enzyme N6-(lipoyl)lysine + NADH + H+ (R07618, EC 1.8.1.4). Catalysed by dihydrolipoyl dehydrogenase: lpdA.

[Glycine cleavage system (module M00621, partly present)]
(1) Glycine + Lipoylprotein => [Protein]-S8-aminomethyldihydrolipoyllysine + CO2. Reaction R03425.
(2) [Protein]-S8-aminomethyldihydrolipoyllysine + Tetrahydrofolate <=> Dihydrolipoylprotein + 5,10-Methylenetetrahydrofolate + Ammonia (R04125, EC 2.1.2.10). Catalysed by glycine cleavage system T protein (aminomethyltransferase): gcvT (QC631_014015), gcvT (QC631_020220), gcvT (QC631_024435).
(3) Dihydrolipoylprotein <=> Lipoylprotein. Dihydrolipoylprotein + NAD+ <=> Lipoylprotein + NADH + H+ (R03815, EC 1.8.1.4). Catalysed by dihydrolipoyl dehydrogenase: lpdA.
(4) From the substrate of step 2: Glycine + Tetrahydrofolate => Ammonia + 5,10-Methylenetetrahydrofolate. Glycine + Tetrahydrofolate + NAD+ <=> 5,10-Methylenetetrahydrofolate + Ammonia + CO2 + NADH + H+ (R01221, EC 1.4.1.27). Catalysed by dihydrolipoyl dehydrogenase: lpdA; glycine cleavage system T protein (aminomethyltransferase): gcvT; glycine cleavage system H protein: gcvH (QC631_020205), gcvH (QC631_024430).

[Further reactions]
Links Thiamin diphosphate + 3-Methyl-2-oxobutanoic acid and 2-Methyl-1-hydroxypropyl-ThPP. 3-Methyl-2-oxobutanoic acid + Thiamin diphosphate <=> 2-Methyl-1-hydroxypropyl-ThPP + CO2 (R07599, EC 1.2.4.4). Catalysed by 2-oxoisovalerate dehydrogenase E1 component subunit alpha: QC631_017995.
Links 2-Methyl-1-hydroxypropyl-ThPP + Enzyme N6-(lipoyl)lysine and Thiamin diphosphate + [Dihydrolipoyllysine-residue (2-methylpropanoyl)transferase] S-(2-methylpropanoyl)dihydrolipoyllysine. 2-Methyl-1-hydroxypropyl-ThPP + Enzyme N6-(lipoyl)lysine <=> [Dihydrolipoyllysine-residue (2-methylpropanoyl)transferase] S-(2-methylpropanoyl)dihydrolipoyllysine + Thiamin diphosphate (R07600, EC 1.2.4.4). Catalysed by 2-oxoisovalerate dehydrogenase E1 component subunit alpha: QC631_017995.
Links Thiamin diphosphate + 4-Methyl-2-oxopentanoate and 3-Methyl-1-hydroxybutyl-ThPP. 4-Methyl-2-oxopentanoate + Thiamin diphosphate <=> 3-Methyl-1-hydroxybutyl-ThPP + CO2 (R07601, EC 1.2.4.4). Catalysed by 2-oxoisovalerate dehydrogenase E1 component subunit alpha: QC631_017995.
Links 3-Methyl-1-hydroxybutyl-ThPP + Enzyme N6-(lipoyl)lysine and Thiamin diphosphate + [Dihydrolipoyllysine-residue (2-methylpropanoyl)transferase] S-(3-methylbutanoyl)dihydrolipoyllysine. 3-Methyl-1-hydroxybutyl-ThPP + Enzyme N6-(lipoyl)lysine <=> [Dihydrolipoyllysine-residue (2-methylpropanoyl)transferase] S-(3-methylbutanoyl)dihydrolipoyllysine + Thiamin diphosphate (R07602, EC 1.2.4.4). Catalysed by 2-oxoisovalerate dehydrogenase E1 component subunit alpha: QC631_017995.
Links Thiamin diphosphate + (S)-3-Methyl-2-oxopentanoic acid and 2-Methyl-1-hydroxybutyl-ThPP. (S)-3-Methyl-2-oxopentanoic acid + Thiamin diphosphate <=> 2-Methyl-1-hydroxybutyl-ThPP + CO2 (R07603, EC 1.2.4.4). Catalysed by 2-oxoisovalerate dehydrogenase E1 component subunit alpha: QC631_017995.
Links 2-Methyl-1-hydroxybutyl-ThPP + Enzyme N6-(lipoyl)lysine and Thiamin diphosphate + [Dihydrolipoyllysine-residue (2-methylpropanoyl)transferase] S-(2-methylbutanoyl)dihydrolipoyllysine. 2-Methyl-1-hydroxybutyl-ThPP + Enzyme N6-(lipoyl)lysine <=> [Dihydrolipoyllysine-residue (2-methylpropanoyl)transferase] S-(2-methylbutanoyl)dihydrolipoyllysine + Thiamin diphosphate (R07604, EC 1.2.4.4). Catalysed by 2-oxoisovalerate dehydrogenase E1 component subunit alpha: QC631_017995.
[Dihydrolipoyllysine-residue succinyltransferase] S-glutaryldihydrolipoyllysine => Enzyme N6-(dihydrolipoyl)lysine + Glutaryl-CoA. Glutaryl-CoA + Enzyme N6-(dihydrolipoyl)lysine <=> CoA + [Dihydrolipoyllysine-residue succinyltransferase] S-glutaryldihydrolipoyllysine (R02571, EC 2.3.1.61). Catalysed by 2-oxoglutarate dehydrogenase E2 component (dihydrolipoamide succinyltransferase): odhB (QC631_017050).
[Dihydrolipoyllysine-residue succinyltransferase] S-succinyldihydrolipoyllysine => Succinyl-CoA + Enzyme N6-(dihydrolipoyl)lysine. Succinyl-CoA + Enzyme N6-(dihydrolipoyl)lysine <=> CoA + [Dihydrolipoyllysine-residue succinyltransferase] S-succinyldihydrolipoyllysine (R02570, EC 2.3.1.61). Catalysed by 2-oxoglutarate dehydrogenase E2 component (dihydrolipoamide succinyltransferase): odhB.

[Modules complete in this genome]
Pyruvate oxidation, pyruvate => acetyl-CoA (M00307)
